MapMan bin: Protein biosynthesis > ribosome biogenesis > small ribosomal subunit (SSU) > SSU processome > pre-40S ribosomal subunit nuclear export > export factor (Dim2)
Species: Elaeis guineensis
Database: MapMan bin assignment (PLAZA 5.0)
Identifier: 17.1.3.2.2.2
Parent bin: Protein biosynthesis > ribosome biogenesis > small ribosomal subunit (SSU) > SSU processome > pre-40S ribosomal subunit nuclear export

Genes assigned to this bin (2):
- p5.00_sc00229_p0016
- p5.00_sc01024_p0001
